One subsystem of EMBL GEMs Cedecea neteri SSMD04, a genome-scale metabolic model of Cedecea neteri SSMD04: 116 reactions and 185 genes.
The model file names no subsystems; reactions are grouped by the subsystem or pathway that their identifiers have in BiGG, VMH, KEGG or MetaCyc, so a group may be only a fragment of its pathway.

reaction | equation | compartment | EC | gene rule | PMID
2  hydroxymethyl phenol transport inout via proton symport | H+ [extracellular space] + 2 Hydroxymethyl phenol [extracellular space] <-> H+ [cytosol] + 2 Hydroxymethyl phenol [cytosol] | several | - | - | -
2 Phosphoglycolate transport inout via proton symport | H+ [extracellular space] + 2-Phosphoglycolate [extracellular space] <-> 2-Phosphoglycolate [cytosol] + H+ [cytosol] | several | - | - | -
4-hydroxy-L-threonine transport | 4-Hydroxy-L-threonine [extracellular space] <-> 4-Hydroxy-L-threonine [periplasm] | several | - | WP_038473469.1 or WP_038475146.1 or WP_038475320.1 or WP_038480972.1 | -
N-Acetyl-D-glucosamine transport via PEP:Pyr PTS | Phosphoenolpyruvate [cytosol] + N-Acetyl-D-glucosamine [extracellular space] -> N-Acetyl-D-glucosamine 6-phosphate [cytosol] + Pyruvate [cytosol] | several | - | WP_002913505.1 and WP_008459580.1 and WP_038473612.1 and WP_038480424.1 | -
Adenosine transport in via proton symport | Adenosine [extracellular space] + H+ [extracellular space] -> Adenosine [cytosol] + H+ [cytosol] | several | - | WP_038474193.1 or WP_038475786.1 or WP_038480468.1 or WP_038482261.1 | -
L-alanine transport via ABC system | ATP [cytosol] + H2O [cytosol] + L-Alanine [extracellular space] -> ADP [cytosol] + L-Alanine [cytosol] + H+ [cytosol] + Phosphate [cytosol] | several | - | WP_038477917.1 and WP_038477923.1 and WP_038477926.1 and WP_038477929.1 and WP_081948189.1 | -
L-arabinose transport via proton symport | L-Arabinose [extracellular space] + H+ [extracellular space] <-> L-Arabinose [cytosol] + H+ [cytosol] | several | - | WP_038471883.1 or WP_038479245.1 | -
Arbutin transport via PEPPyr PTS | Phosphoenolpyruvate [cytosol] + Arbutin [extracellular space] -> Arbutin 6-phosphate [cytosol] + Pyruvate [cytosol] | several | - | WP_038478422.1 and WP_038479279.1 and WP_038481149.1 | -
L-aspartate transport via ABC system | ATP [cytosol] + H2O [cytosol] + L-Aspartate [extracellular space] -> ADP [cytosol] + L-Aspartate [cytosol] + H+ [cytosol] + Phosphate [cytosol] | several | 3.6.3.21 | WP_038474695.1 and WP_038474698.1 and WP_038474700.1 and WP_038474702.1 | -
L aspartate reversible transport via proton symport | L-Aspartate [extracellular space] + H+ [extracellular space] <-> L-Aspartate [cytosol] + H+ [cytosol] | several | - | WP_038476591.1 | -
Cadmium transport out via ABC system | ATP [cytosol] + Cadmium [cytosol] + H2O [cytosol] -> ADP [cytosol] + H+ [cytosol] + Phosphate [cytosol] + Cadmium [extracellular space] | several | 3.6.3.46 | WP_038480701.1 | -
Cellobiose transport via PEP:Pyr PTS | Phosphoenolpyruvate [cytosol] + Cellobiose [extracellular space] -> Pyruvate [periplasm] + 6pgg c [cytosol] | several | - | WP_038475928.1 or (WP_008455638.1 and WP_038475930.1) | -
Choline transport via ABC system | ATP [cytosol] + H2O [cytosol] + Choline [extracellular space] -> ADP [cytosol] + Choline [cytosol] + H+ [cytosol] + Phosphate [cytosol] | several | - | (WP_038480054.1 and WP_038480057.1) or (WP_038474358.1 and WP_038474361.1 and WP_038474364.1 and WP_038474366.1) or (WP_038480060.1 and WP_038482219.1 and WP_038482222.1 and WP_038482227.1) | -
Citrate transport via acetate antiport | Acetate [cytosol] + Citrate [extracellular space] -> Citrate [cytosol] + Acetate [extracellular space] | several | - | WP_038475974.1 | -
L-carnitine transport via ABC system | ATP [cytosol] + H2O [cytosol] + L-Carnitine [extracellular space] -> ADP [cytosol] + L-Carnitine [cytosol] + H+ [cytosol] + Phosphate [cytosol] | several | - | (WP_038480054.1 and WP_038480057.1) or (WP_038480060.1 and WP_038482219.1 and WP_038482222.1 and WP_038482227.1) | -
Cytosine transport in via proton symport | Cytosine [extracellular space] + H+ [extracellular space] -> Cytosine [cytosol] + H+ [cytosol] | several | - | WP_038480018.1 or WP_038482261.1 | -
Copper export via ATPase | ATP [cytosol] + Cu2+ [cytosol] + H2O [cytosol] -> ADP [cytosol] + H+ [cytosol] + Phosphate [cytosol] + Cu2+ [extracellular space] | several | 3.6.3.4 | WP_038480701.1 or WP_038481871.1 | -
Cytidine transport in via proton symport | Cytidine [extracellular space] + H+ [extracellular space] -> Cytidine [cytosol] + H+ [cytosol] | several | - | WP_038474193.1 or WP_038475786.1 or WP_038480468.1 | -
Diacetyl transport out via proton antiport | H+ [extracellular space] + Diacetyl [cytosol] -> H+ [cytosol] + Diacetyl [extracellular space] | several | - | - | -
D-alanine transport via proton symport | D-Alanine [extracellular space] + H+ [extracellular space] <-> D-Alanine [cytosol] + H+ [cytosol] | several | - | WP_038476142.1 | -
Dodecanoate transport via proton symport | Dodecanoate (n-C12:0) [periplasm] + H+ [periplasm] -> Dodecanoate (n-C12:0) [cytosol] + H+ [cytosol] | several | - | WP_038480663.1 or WP_038481239.1 | -
D-serine transport via proton symport | H+ [extracellular space] + D-Serine [extracellular space] <-> H+ [cytosol] + D-Serine [cytosol] | several | - | WP_038476142.1 | -
1-deoxy-d-xyluose transport | 1-deoxy-D-xylulose [extracellular space] <-> 1-deoxy-D-xylulose [periplasm] | several | - | WP_038473469.1 or WP_038475146.1 or WP_038475320.1 or WP_038480972.1 | -
Iron (II) transport via ABC system | ATP [cytosol] + H2O [cytosol] + Fe2+ [extracellular space] -> ADP [cytosol] + Fe2+ [cytosol] + H+ [cytosol] + Phosphate [cytosol] | several | - | WP_038478027.1 | -
Iron (III) transport via ABC system | ATP [cytosol] + H2O [cytosol] + Fe3+ [extracellular space] -> ADP [cytosol] + Fe3+ [cytosol] + H+ [cytosol] + Phosphate [cytosol] | several | 3.6.3.30 | (WP_038473857.1 and WP_038476636.1 and WP_038483423.1) or (WP_038473857.1 and WP_038476636.1 and WP_052048961.1) | -
D-fructose transport via PEP:Pyr PTS | Phosphoenolpyruvate [cytosol] + D-Fructose [extracellular space] -> D-Fructose 1-phosphate [cytosol] + Pyruvate [cytosol] | several | - | WP_038472871.1 or WP_038478425.1 or (WP_038472871.1 and WP_038478422.1 and WP_038479279.1) or (WP_002913505.1 and WP_038480424.1 and WP_038481049.1 and WP_038481057.1) | -
Fumarate reversible transport via symport | Fumarate [extracellular space] + H+ [extracellular space] <-> Fumarate [cytosol] + H+ [cytosol] | several | - | WP_038481746.1 | -
Glucose-6-phosphate transport via phosphate antiport | 2 Phosphate [cytosol] + D-Glucose 6-phosphate [extracellular space] -> D-Glucose 6-phosphate [cytosol] + 2 Phosphate [extracellular space] | several | - | WP_038478639.1 | -
D-galactose transport via ABC system | ATP [cytosol] + H2O [cytosol] + D-Galactose [extracellular space] -> ADP [cytosol] + D-Galactose [cytosol] + H+ [cytosol] + Phosphate [cytosol] | several | 3.6.3.17 | WP_038481107.1 and WP_038481110.1 and WP_038481113.1 | -
D-galactonate transport via proton symport, reversible | D-Galactonate [extracellular space] + H+ [extracellular space] <-> D-Galactonate [cytosol] + H+ [cytosol] | several | - | WP_038477609.1 or WP_038479029.1 | -
D galactose transport in via proton symport | D-Galactose [extracellular space] + H+ [extracellular space] -> D-Galactose [cytosol] + H+ [cytosol] | several | - | WP_038478992.1 or WP_038479245.1 | -
D-galacturonate transport via proton symport, reversible | D-Galacturonate [extracellular space] + H+ [extracellular space] <-> D-Galacturonate [cytosol] + H+ [cytosol] | several | - | WP_038476051.1 | -
D-glucosamine transport via PEP:Pyr PTS | Phosphoenolpyruvate [cytosol] + D-Glucosamine [extracellular space] -> D-Glucosamine 6-phosphate [cytosol] + Pyruvate [cytosol] | several | - | WP_002913505.1 and WP_038480424.1 and WP_038482083.1 and WP_038482086.1 and WP_038482089.1 | -
D-gluconate transport via proton symport, reversible | D-Gluconate [extracellular space] + H+ [extracellular space] <-> D-Gluconate [cytosol] + H+ [cytosol] | several | - | WP_038474773.1 or WP_038477655.1 or WP_038478416.1 | -
D-glucose transport via PEP:Pyr PTS | Phosphoenolpyruvate [cytosol] + D-Glucose [extracellular space] -> D-Glucose 6-phosphate [cytosol] + Pyruvate [cytosol] | several | - | (WP_038474908.1 and WP_038478422.1 and WP_038479279.1) or (WP_002913505.1 and WP_008459580.1 and WP_038473116.1 and WP_038480424.1) or (WP_002913505.1 and WP_008459580.1 and WP_038473612.1 and WP_038480424.1) or (WP_002913505.1 and WP_038480424.1 and WP_038482083.1 and WP_038482086.1 and WP_038482089.1) | -
D-glucuronate transport via proton symport, reversible | D-Glucuronate [extracellular space] + H+ [extracellular space] <-> D-Glucuronate [cytosol] + H+ [cytosol] | several | - | WP_038476051.1 | -
L-glutamine transport via ABC system | ATP [cytosol] + H2O [cytosol] + L-Glutamine [extracellular space] -> ADP [cytosol] + L-Glutamine [cytosol] + H+ [cytosol] + Phosphate [cytosol] | several | 3.6.3.21 | (WP_008461026.1 and WP_038474244.1 and WP_038474247.1) or (WP_038473475.1 and WP_038473483.1 and WP_038481075.1 and WP_038483089.1) | -
L-glutamate transport via ABC system | ATP [cytosol] + H2O [cytosol] + L-Glutamate [extracellular space] -> ADP [cytosol] + L-Glutamate [cytosol] + H+ [cytosol] + Phosphate [cytosol] | several | 3.6.3.21 | (WP_038477640.1 and WP_038483089.1) or (WP_038474695.1 and WP_038474698.1 and WP_038474700.1 and WP_038474702.1) | -
L glutamate transport via proton symport  reversible | L-Glutamate [extracellular space] + H+ [extracellular space] <-> L-Glutamate [cytosol] + H+ [cytosol] | several | - | WP_038476591.1 or WP_038478748.1 or WP_038481746.1 | -
Na+/glutamate symport | L-Glutamate [extracellular space] + Sodium [extracellular space] -> L-Glutamate [cytosol] + Sodium [cytosol] | several | - | WP_038473363.1 or WP_038477209.1 or WP_038481746.1 | -
Glycerol 3 phosphate transport in via proton symport | Glycerol 3-phosphate [extracellular space] + H+ [extracellular space] -> Glycerol 3-phosphate [cytosol] + H+ [cytosol] | several | - | WP_038478635.1 | -
Glycine transport via ABC system | ATP [cytosol] + H2O [cytosol] + Glycine [periplasm] -> ADP [cytosol] + Glycine [cytosol] + H+ [cytosol] + Phosphate [cytosol] | several | - | WP_038478283.1 and WP_038478286.1 and WP_038478289.1 and WP_038478292.1 | -
Glycine betaine transport via ABC system | ATP [cytosol] + H2O [cytosol] + Glycine betaine [extracellular space] -> ADP [cytosol] + Glycine betaine [cytosol] + H+ [cytosol] + Phosphate [cytosol] | several | - | (WP_038480054.1 and WP_038480057.1) or (WP_038474358.1 and WP_038474361.1 and WP_038474364.1 and WP_038474366.1) or (WP_038480060.1 and WP_038482219.1 and WP_038482222.1 and WP_038482227.1) | -
Glycine betaine transport via proton symport, reversible | Glycine betaine [extracellular space] + H+ [extracellular space] <-> Glycine betaine [cytosol] + H+ [cytosol] | several | - | - | -
Sn-Glycerol 3-phosphate transport via ABC system | ATP [cytosol] + H2O [cytosol] + Glycerol 3-phosphate [extracellular space] -> ADP [cytosol] + Glycerol 3-phosphate [cytosol] + H+ [cytosol] + Phosphate [cytosol] | several | 3.6.3.20 | WP_038477935.1 and WP_038477938.1 and WP_038477941.1 and WP_038477944.1 | -
Glycerol-3-phosphate : phosphate antiporter | Phosphate [cytosol] + Glycerol 3-phosphate [extracellular space] -> Glycerol 3-phosphate [cytosol] + Phosphate [extracellular space] | several | - | WP_038478635.1 or WP_038480941.1 | -
Hexadecanoate transport via proton symport | H+ [extracellular space] + Hexadecanoate (n-C16:0) [extracellular space] -> H+ [cytosol] + Hexadecanoate (n-C16:0) [cytosol] | several | - | WP_038480704.1 | -
Hexadecanoate transport via proton symport | H+ [periplasm] + Hexadecanoate (n-C16:0) [periplasm] -> H+ [cytosol] + Hexadecanoate (n-C16:0) [cytosol] | several | - | WP_038480704.1 or WP_038481233.1 | -
Mercury transport | Hg2+ [extracellular space] <-> Hg2+ [cytosol] | several | - | - | -
L-histidine transport via ABC system | ATP [cytosol] + H2O [cytosol] + L-Histidine [extracellular space] -> ADP [cytosol] + H+ [cytosol] + L-Histidine [cytosol] + Phosphate [cytosol] | several | 3.6.3.21 | WP_038480776.1 and WP_038480779.1 and WP_038480783.1 and WP_038480786.1 | -
L histidine reversible transport via proton symport | H+ [extracellular space] + L-Histidine [extracellular space] <-> H+ [cytosol] + L-Histidine [cytosol] | several | - | WP_038475528.1 | -
Hydroquinone transport inout via proton symport | H+ [extracellular space] + Hydroquinone [extracellular space] <-> H+ [cytosol] + Hydroquinone [cytosol] | several | - | - | -
L-isoleucine transport via ABC system | ATP [cytosol] + H2O [cytosol] + L-Isoleucine [extracellular space] -> ADP [cytosol] + H+ [cytosol] + L-Isoleucine [cytosol] + Phosphate [cytosol] | several | - | WP_038477917.1 and WP_038477923.1 and WP_038477926.1 and WP_038477929.1 and WP_081948189.1 | -
L isoleucine reversible transport via proton symport | H+ [extracellular space] + L-Isoleucine [extracellular space] <-> H+ [cytosol] + L-Isoleucine [cytosol] | several | - | WP_038475138.1 | -
Inosine transport in via proton symport | H+ [extracellular space] + Inosine [extracellular space] -> H+ [cytosol] + Inosine [cytosol] | several | - | WP_038474193.1 or WP_038482261.1 | -
Inositol transport in via proton symport | H+ [extracellular space] + Myo-Inositol [extracellular space] <-> H+ [cytosol] + Myo-Inositol [cytosol] | several | - | WP_038479245.1 | -
Potassium ABC transporter | ATP [cytosol] + H2O [cytosol] + Potassium [extracellular space] -> ADP [cytosol] + H+ [cytosol] + Potassium [cytosol] + Phosphate [cytosol] | several | 3.6.3.12 | WP_038474619.1 and WP_038474622.1 and WP_038474626.1 | -
Potassium transport via uniport (facilitated diffusion) | Potassium [extracellular space] -> Potassium [cytosol] | several | - | WP_038482502.1 | -
L-leucine transport via ABC system | ATP [cytosol] + H2O [cytosol] + L-Leucine [extracellular space] -> ADP [cytosol] + H+ [cytosol] + L-Leucine [cytosol] + Phosphate [cytosol] | several | - | (WP_038477917.1 and WP_038477923.1 and WP_038477926.1 and WP_038477929.1 and WP_081948189.1) or (WP_038477923.1 and WP_038477926.1 and WP_038477929.1 and WP_038483119.1 and WP_081948189.1) | -
L leucine reversible transport via proton symport | H+ [extracellular space] + L-Leucine [extracellular space] <-> H+ [cytosol] + L-Leucine [cytosol] | several | - | WP_038475138.1 | -
L-leucine transport in via sodium symport | L-Leucine [periplasm] + Sodium [periplasm] <-> L-Leucine [cytosol] + Sodium [cytosol] | several | - | WP_038475138.1 | -
L lysine transport out via proton antiport reversible | L-Lysine [cytosol] + H+ [extracellular space] -> H+ [cytosol] + L-Lysine [extracellular space] | several | - | WP_038479230.1 | -
L malate reversible transport via proton symport | H+ [extracellular space] + L-Malate [extracellular space] <-> H+ [cytosol] + L-Malate [cytosol] | several | - | WP_038481746.1 | -
Maltose transport via ABC system | ATP [cytosol] + H2O [cytosol] + Maltose [extracellular space] -> ADP [cytosol] + H+ [cytosol] + Maltose [cytosol] + Phosphate [cytosol] | several | 3.6.3.19 | WP_038476710.1 and WP_038476712.1 and WP_038476714.1 and WP_038476716.1 and WP_071843012.1 | -
Maltohexaose transport via ABC system | ATP [cytosol] + H2O [cytosol] + Maltohexaose [extracellular space] -> ADP [cytosol] + H+ [cytosol] + Maltohexaose [cytosol] + Phosphate [cytosol] | several | - | WP_038476710.1 and WP_038476712.1 and WP_038476714.1 and WP_038476716.1 and WP_071843012.1 | -
Maltotriose transport via ABC system | ATP [cytosol] + H2O [cytosol] + Maltotriose [extracellular space] -> ADP [cytosol] + H+ [cytosol] + Maltotriose [cytosol] + Phosphate [cytosol] | several | 3.6.3 | WP_038476710.1 and WP_038476712.1 and WP_038476714.1 and WP_038476716.1 and WP_071843012.1 | -
D-mannose transport via PEP:Pyr PTS | Phosphoenolpyruvate [cytosol] + D-Mannose [extracellular space] -> D-Mannose 6-phosphate [cytosol] + Pyruvate [cytosol] | several | - | (WP_038478422.1 and WP_038478425.1 and WP_038479279.1) or (WP_002913505.1 and WP_038480424.1 and WP_038482083.1 and WP_038482086.1 and WP_038482089.1) | -
L-methionine transport via ABC system | ATP [cytosol] + H2O [cytosol] + L-Methionine [extracellular space] -> ADP [cytosol] + H+ [cytosol] + L-Methionine [cytosol] + Phosphate [cytosol] | several | - | (WP_038473019.1 and WP_038473021.1 and WP_038480281.1) or (WP_038475394.1 and WP_038475396.1 and WP_038475398.1) | -
Magnesium transport in/out via permease (no H+) | Magnesium [extracellular space] -> Magnesium [cytosol] | several | - | WP_038472028.1 or WP_038480989.1 | -
Manganese transport via ABC system | ATP [cytosol] + H2O [cytosol] + Mn2+ [extracellular space] -> ADP [cytosol] + H+ [cytosol] + Mn2+ [cytosol] + Phosphate [cytosol] | several | 3.6.3.35 | WP_038475253.1 | -
Mannitol transport via PEP:Pyr PTS | Phosphoenolpyruvate [cytosol] + D-Mannitol [extracellular space] -> D-Mannitol 1-phosphate [cytosol] + Pyruvate [cytosol] | several | - | WP_002913505.1 and WP_038477727.1 and WP_038480424.1 | -
Sodium proton antiporter (H:NA is 2) | Sodium [cytosol] + 2 H+ [extracellular space] -> 2 H+ [cytosol] + Sodium [extracellular space] | several | - | WP_038475696.1 | -
Nickel transport via ABC system | ATP [cytosol] + H2O [cytosol] + Nickel [extracellular space] -> ADP [cytosol] + H+ [cytosol] + Nickel [cytosol] + Phosphate [cytosol] | several | 3.6.3.24 | WP_038477407.1 or (WP_038477407.1 and WP_038480281.1) | -
Octadecanoate transport via proton symport | H+ [extracellular space] + Octadecanoate (n-C18:0) [extracellular space] -> H+ [cytosol] + Octadecanoate (n-C18:0) [cytosol] | several | - | WP_038480704.1 | -
Octadecanoate transport via proton symport | H+ [periplasm] + Octadecanoate (n-C18:0) [periplasm] -> H+ [cytosol] + Octadecanoate (n-C18:0) [cytosol] | several | - | WP_038480689.1 | -
Octadecenoate transport via proton symport | H+ [periplasm] + Octadecenoate (n-C18:1) [periplasm] -> H+ [cytosol] + Octadecenoate (n-C18:1) [cytosol] | several | - | WP_038480689.1 | -
L phenylalanine reversible transport via proton symport | H+ [extracellular space] + L-Phenylalanine [extracellular space] <-> H+ [cytosol] + L-Phenylalanine [cytosol] | several | - | WP_038475204.1 or WP_038475528.1 | -
Phosphate transport via ABC system | ATP [cytosol] + H2O [cytosol] + Phosphate [extracellular space] -> ADP [cytosol] + H+ [cytosol] + 2 Phosphate [cytosol] | several | 3.6.3.27 | WP_008457722.1 and WP_016538819.1 and WP_038477339.1 and WP_038477343.1 | -
Phosphate transport in/out via three Na+ symporter | 3 Sodium [extracellular space] + Phosphate [extracellular space] -> 3 Sodium [cytosol] + Phosphate [cytosol] | several | - | WP_038476740.1 | -
L-proline transport via ABC system | ATP [cytosol] + H2O [cytosol] + L-Proline [extracellular space] -> ADP [cytosol] + H+ [cytosol] + Phosphate [cytosol] + L-Proline [cytosol] | several | - | (WP_038480054.1 and WP_038480057.1) or (WP_038479562.1 and WP_038479565.1 and WP_038479568.1) or (WP_038480060.1 and WP_038482219.1 and WP_038482222.1 and WP_038482227.1) | -
Putrescine transport via ABC system | ATP [cytosol] + H2O [cytosol] + Putrescine [extracellular space] -> ADP [cytosol] + H+ [cytosol] + Phosphate [cytosol] + Putrescine [cytosol] | several | 3.6.3.31 | (WP_038473555.1 and WP_038473558.1 and WP_038473560.1 and WP_038473562.1) or (WP_038474171.1 and WP_038474174.1 and WP_038474177.1 and WP_038474181.1) | -
Agmatine/putrescine antiporter (periplasm) | Putrescine [cytosol] + Agmatine [periplasm] <-> Agmatine [cytosol] + Putrescine [periplasm] | several | - | WP_038475204.1 | -
Raffinose transport in via proton symport | H+ [extracellular space] + Raffinose [extracellular space] -> H+ [cytosol] + Raffinose [cytosol] | several | - | - | -
D-ribose transport via ABC system | ATP [cytosol] + H2O [cytosol] + D-Ribose [extracellular space] -> ADP [cytosol] + H+ [cytosol] + Phosphate [cytosol] + D-Ribose [cytosol] | several | 3.6.3.17 | WP_038477278.1 and WP_038477281.1 and WP_038477284.1 and WP_038477287.1 | -
Ferredoxin:NAD oxidoreductase ( 2 protons traslocation) | 3 H+ [cytosol] + Nicotinamide adenine dinucleotide [cytosol] + Ferredoxin (reduced form 4:2) [cytosol] -> Nicotinamide adenine dinucleotide - reduced [cytosol] + 2 H+ [extracellular space] + Ferredoxin (oxidized form 4:2) [cytosol] | several | - | WP_008456422.1 and WP_038473139.1 and WP_038473143.1 and WP_038473145.1 and WP_038473147.1 and WP_038473150.1 | -
Salicin transport via PEP:Pyr PTS | Phosphoenolpyruvate [cytosol] + Salicin [extracellular space] -> Pyruvate [cytosol] + Salicin 6-phosphate [cytosol] | several | - | WP_038478422.1 and WP_038479279.1 and WP_038481149.1 | -
L serine reversible transport via proton symport | H+ [extracellular space] + L-Serine [extracellular space] <-> H+ [cytosol] + L-Serine [cytosol] | several | - | WP_038479072.1 or WP_038479347.1 | -
SKMt2 | H+ [extracellular space] + Shikimate [extracellular space] <-> H+ [cytosol] + Shikimate [cytosol] | several | - | WP_038477550.1 | -
Sulfate transport in via proton symport | H+ [extracellular space] + Sulfate [extracellular space] -> H+ [cytosol] + Sulfate [cytosol] | several | - | WP_038482016.1 | -
Spermidine transport via ABC system | ATP [cytosol] + H2O [cytosol] + Spermidine [extracellular space] -> ADP [cytosol] + H+ [cytosol] + Phosphate [cytosol] + Spermidine [cytosol] | several | 3.6.3.31 | WP_038473555.1 and WP_038473558.1 and WP_038473560.1 and WP_038473562.1 | -
Sulfur diffusion | Sulfur [extracellular space] <-> Sulfur [cytosol] | several | - | none (spontaneous) | -
Succinate efflux via proton symport | H+ [cytosol] + Succinate [cytosol] -> H+ [extracellular space] + Succinate [extracellular space] | several | - | WP_038474767.1 | -
Tartrate/succinate antiporter | Succinate [cytosol] + L-tartrate [extracellular space] <-> L-tartrate [cytosol] + Succinate [extracellular space] | several | - | WP_038477077.1 | -
Sucrose transport via PEP:Pyr PTS | Phosphoenolpyruvate [cytosol] + Sucrose [extracellular space] -> Pyruvate [cytosol] + Sucrose 6-phosphate [cytosol] | several | - | WP_038472249.1 | -
Sulfate transport via ABC system | ATP [cytosol] + H2O [cytosol] + Sulfate [extracellular space] -> ADP [cytosol] + H+ [cytosol] + Phosphate [cytosol] + Sulfate [cytosol] | several | 3.6.3.25 | (WP_038480411.1 and WP_038480414.1 and WP_038480417.1 and WP_038480420.1) or (WP_038477080.1 and WP_038480414.1 and WP_038480417.1 and WP_038480420.1 and WP_038480432.1) | -
Taurine transport via ABC system | ATP [cytosol] + H2O [cytosol] + Taurine [extracellular space] -> ADP [cytosol] + H+ [cytosol] + Phosphate [cytosol] + Taurine [cytosol] | several | 3.6.3.36 | WP_038478759.1 and WP_038478761.1 and WP_038478764.1 | -
Thiamine transport via ABC system | ATP [cytosol] + H2O [cytosol] + Thiamin [extracellular space] -> ADP [cytosol] + H+ [cytosol] + Phosphate [cytosol] + Thiamin [cytosol] | several | - | WP_038475627.1 and WP_038475629.1 and WP_038475631.1 | -
Thymidine transport in via proton symport | H+ [extracellular space] + Thymidine [extracellular space] -> H+ [cytosol] + Thymidine [cytosol] | several | - | WP_038474193.1 or WP_038475786.1 or WP_038480468.1 | -
L threonine reversible transport via proton symport | H+ [extracellular space] + L-Threonine [extracellular space] <-> H+ [cytosol] + L-Threonine [cytosol] | several | - | WP_038479072.1 | -
Trehalose transport via PEP:Pyr PTS | Phosphoenolpyruvate [cytosol] + Trehalose [extracellular space] -> Pyruvate [cytosol] + Alpha,alpha'-Trehalose 6-phosphate [cytosol] | several | 2.7.1.69 | (WP_038472249.1 and WP_038478422.1 and WP_038479279.1) or (WP_002913505.1 and WP_008459580.1 and WP_038478582.1 and WP_038480424.1) | -
L tryptophan reversible transport via proton symport | H+ [extracellular space] + L-Tryptophan [extracellular space] <-> H+ [cytosol] + L-Tryptophan [cytosol] | several | - | WP_038475528.1 or WP_038478535.1 | -
Thiosulfate transport via ABC system | ATP [cytosol] + H2O [cytosol] + Thiosulfate [extracellular space] -> ADP [cytosol] + H+ [cytosol] + Phosphate [cytosol] + Thiosulfate [cytosol] | several | 3.6.3.25 | (WP_038477080.1 and WP_038480414.1 and WP_038480417.1 and WP_038480420.1) or (WP_038480411.1 and WP_038480414.1 and WP_038480417.1 and WP_038480420.1) | -
Tetradecanoate transport via proton symport | H+ [extracellular space] + Tetradecanoate (n-C14:0) [extracellular space] -> H+ [cytosol] + Tetradecanoate (n-C14:0) [cytosol] | several | - | WP_038480704.1 | -
Tetradecanoate transport via proton symport | H+ [periplasm] + Tetradecanoate (n-C14:0) [periplasm] -> H+ [cytosol] + Tetradecanoate (n-C14:0) [cytosol] | several | - | WP_038480663.1 or WP_038481239.1 | -
L tyrosine reversible transport via proton symport | H+ [extracellular space] + L-Tyrosine [extracellular space] <-> H+ [cytosol] + L-Tyrosine [cytosol] | several | - | WP_038472283.1 or WP_038475204.1 or WP_038475528.1 | -
Uracil transport in via proton symport | H+ [extracellular space] + Uracil [extracellular space] -> H+ [cytosol] + Uracil [cytosol] | several | - | WP_038480098.1 | -
L-valine transport via ABC system | ATP [cytosol] + H2O [cytosol] + L-Valine [extracellular space] -> ADP [cytosol] + H+ [cytosol] + Phosphate [cytosol] + L-Valine [cytosol] | several | - | WP_038477917.1 and WP_038477923.1 and WP_038477926.1 and WP_038477929.1 and WP_081948189.1 | -
L valine reversible transport via proton symport | H+ [extracellular space] + L-Valine [extracellular space] <-> H+ [cytosol] + L-Valine [cytosol] | several | - | WP_038475138.1 | -
Xanthine transport in via proton symport | H+ [extracellular space] + Xanthine [extracellular space] -> H+ [cytosol] + Xanthine [cytosol] | several | - | WP_038472399.1 or WP_038477212.1 | -
D-xylose transport via ABC system | ATP [cytosol] + H2O [cytosol] + D-Xylose [extracellular space] -> ADP [cytosol] + H+ [cytosol] + Phosphate [cytosol] + D-Xylose [cytosol] | several | - | WP_038477427.1 and WP_038477430.1 and WP_038477433.1 | -
D-xylose transport in via proton symport | H+ [extracellular space] + D-Xylose [extracellular space] -> H+ [cytosol] + D-Xylose [cytosol] | several | - | WP_038474055.1 or WP_038479245.1 | -
Zinc transport via ABC system | ATP [cytosol] + H2O [cytosol] + Zinc [extracellular space] -> ADP [cytosol] + H+ [cytosol] + Phosphate [cytosol] + Zinc [cytosol] | several | 3.6.3.5 | WP_038475253.1 | -
Formate transport in via proton symport | Formate [extracellular space] + H+ [extracellular space] -> Formate [cytosol] + H+ [cytosol] | several | - | WP_038474043.1 | -
Formate transport via diffusion | Formate [cytosol] -> Formate [extracellular space] | several | - | WP_038474043.1 | -
Nitrite transport in via proton symport, reversible | H+ [extracellular space] + Nitrite [extracellular space] <-> H+ [cytosol] + Nitrite [cytosol] | several | - | WP_038478129.1 or WP_038482429.1 | -
Nitrate transport in via nitrite antiport | Nitrite [cytosol] + Nitrate [extracellular space] -> Nitrate [cytosol] + Nitrite [extracellular space] | several | - | WP_038482429.1 | -

Genes: WP_038473469.1, WP_038475146.1, WP_038475320.1, WP_038480972.1, WP_002913505.1, WP_008459580.1, WP_038473612.1, WP_038480424.1, WP_038474193.1, WP_038475786.1, WP_038480468.1, WP_038482261.1, WP_038475204.1, WP_038477917.1, WP_038477923.1, WP_038477926.1, WP_038477929.1, WP_081948189.1, WP_038471883.1, WP_038479245.1, WP_038478422.1, WP_038479279.1, WP_038481149.1, WP_038474695.1, WP_038474698.1, WP_038474700.1, WP_038474702.1, WP_038476591.1, WP_038480701.1, WP_038475928.1, WP_008455638.1, WP_038475930.1, WP_038480054.1, WP_038480057.1, WP_038474358.1, WP_038474361.1, WP_038474364.1, WP_038474366.1, WP_038480060.1, WP_038482219.1, WP_038482222.1, WP_038482227.1, WP_038475974.1, WP_038480018.1, WP_038481871.1, WP_038476142.1, WP_038480663.1, WP_038481239.1, WP_038478027.1, WP_038473857.1, WP_038476636.1, WP_038483423.1, WP_052048961.1, WP_038474043.1, WP_038472871.1, WP_038478425.1, WP_038481049.1, WP_038481057.1, WP_038481746.1, WP_038478639.1, WP_038481107.1, WP_038481110.1, WP_038481113.1, WP_038477609.1, WP_038479029.1, WP_038478992.1, WP_038476051.1, WP_038482083.1, WP_038482086.1, WP_038482089.1, WP_038474773.1, WP_038477655.1, WP_038478416.1, WP_038474908.1, WP_038473116.1, WP_008461026.1, WP_038474244.1, WP_038474247.1, WP_038473475.1, WP_038473483.1, WP_038481075.1, WP_038483089.1, WP_038477640.1, WP_038478748.1, WP_038473363.1, WP_038477209.1, WP_038478635.1, WP_038478283.1, WP_038478286.1, WP_038478289.1, WP_038478292.1, WP_038477935.1, WP_038477938.1, WP_038477941.1, WP_038477944.1, WP_038480941.1, WP_038480704.1, WP_038481233.1, WP_038480776.1, WP_038480779.1, WP_038480783.1, WP_038480786.1, WP_038475528.1, WP_038475138.1, WP_038474619.1, WP_038474622.1, WP_038474626.1, WP_038482502.1, WP_038483119.1, WP_038479230.1, WP_038476710.1, WP_038476712.1, WP_038476714.1, WP_038476716.1, WP_071843012.1, WP_038473019.1, WP_038473021.1, WP_038480281.1, WP_038475394.1, WP_038475396.1, WP_038475398.1, WP_038472028.1, WP_038480989.1, WP_038475253.1, WP_038477727.1, WP_038475696.1, WP_038477407.1, WP_038478129.1, WP_038482429.1, WP_038480689.1, WP_008457722.1, WP_016538819.1, WP_038477339.1, WP_038477343.1, WP_038476740.1, WP_038479562.1, WP_038479565.1, WP_038479568.1, WP_038473555.1, WP_038473558.1, WP_038473560.1, WP_038473562.1, WP_038474171.1, WP_038474174.1, WP_038474177.1, WP_038474181.1, WP_038477278.1, WP_038477281.1, WP_038477284.1, WP_038477287.1, WP_008456422.1, WP_038473139.1, WP_038473143.1, WP_038473145.1, WP_038473147.1, WP_038473150.1, WP_038479072.1, WP_038479347.1, WP_038477550.1, WP_038482016.1, WP_038474767.1, WP_038472249.1, WP_038480411.1, WP_038480414.1, WP_038480417.1, WP_038480420.1, WP_038477080.1, WP_038480432.1, WP_038477077.1, WP_038478759.1, WP_038478761.1, WP_038478764.1, WP_038475627.1, WP_038475629.1, WP_038475631.1, WP_038478582.1, WP_038478535.1, WP_038472283.1, WP_038480098.1, WP_038472399.1, WP_038477212.1, WP_038477427.1, WP_038477430.1, WP_038477433.1, WP_038474055.1

Subsystem: Transport